Oxidative phosphorylation - Buttiauxella sp. 3AFRM03
KEGG pathway buf00190
Organism: Buttiauxella sp. 3AFRM03 (Prokaryotes > Bacteria > Enterobacteria > Buttiauxella)
Genes are placed on KEGG's reference pathway by orthology. The organism may not use every step.
Class: Metabolism > Energy metabolism

Reactions
  Succinate + Quinone => Fumarate + Hydroquinone. Quinone + Succinate <=> Hydroquinone + Fumarate (R02164, EC 1.3.5.1). Catalysed by succinate dehydrogenase flavoprotein subunit: D8682_22735; succinate dehydrogenase iron-sulfur subunit: D8682_22740; succinate dehydrogenase cytochrome b subunit: D8682_22725; succinate dehydrogenase membrane anchor subunit: D8682_22730; succinate dehydrogenase flavoprotein subunit: D8682_13355; succinate dehydrogenase iron-sulfur subunit: D8682_13360; succinate dehydrogenase subunit C: frdC (D8682_13365); succinate dehydrogenase subunit D: frdD (D8682_13370).
  Ubiquinone + NADH + H+ => Ubiquinol + NAD+. Ubiquinone + NADH + H+ + 4 H+ <=> Ubiquinol + NAD+ + 4 H+ (R11945, EC 7.1.1.2). Catalysed by NADH-quinone oxidoreductase subunit A: D8682_22615; NADH-quinone oxidoreductase subunit B: D8682_22620; NADH-quinone oxidoreductase subunit E: nuoE (D8682_22630); NADH-quinone oxidoreductase subunit F: nuoF (D8682_22635); NADH-quinone oxidoreductase subunit G: nuoG (D8682_22640); NADH-quinone oxidoreductase subunit H: nuoH (D8682_22645); NADH-quinone oxidoreductase subunit I: nuoI (D8682_22650); NADH-quinone oxidoreductase subunit J: D8682_22655; NADH-quinone oxidoreductase subunit K: nuoK (D8682_22660); NADH-quinone oxidoreductase subunit L: D8682_22665; NADH-quinone oxidoreductase subunit M: D8682_22670; NADH-quinone oxidoreductase subunit N: nuoN (D8682_22675); NADH-quinone oxidoreductase subunit C/D: D8682_22625.

Other genes on the map
  D8682_06480: NAD(P)/FAD-dependent oxidoreductase [K03885; EC 1.6.5.9]
  D8682_10385: protoheme IX farnesyltransferase [K02257; EC 2.5.1.141]
  D8682_10380: cytochrome o ubiquinol oxidase subunit IV [K02300]
  D8682_10375: cytochrome o ubiquinol oxidase subunit III [K02299]
  D8682_10370: cytochrome o ubiquinol oxidase subunit I [K02298; EC 7.1.1.3]
  D8682_10365: cytochrome o ubiquinol oxidase subunit II [K02297; EC 7.1.1.3]
  D8682_03325: cytochrome ubiquinol oxidase subunit I [K00425; EC 7.1.1.7]
  cydA (D8682_22815): cytochrome bd-I ubiquinol oxidase subunit CydA [K00425; EC 7.1.1.7]
  D8682_22820: cytochrome d ubiquinol oxidase subunit II [K00426; EC 7.1.1.7]
  cydX (D8682_22825): cytochrome bd-I oxidase subunit CydX [K00424; EC 7.1.1.7]
  atpA (D8682_15535): F0F1 ATP synthase subunit alpha [K02111; EC 7.1.2.2, 7.2.2.1]
  atpD (D8682_15545): F0F1 ATP synthase subunit beta [K02112; EC 7.1.2.2, 7.2.2.1]
  D8682_15540: F0F1 ATP synthase subunit gamma [K02115]
  D8682_15530: F0F1 ATP synthase subunit delta [K02113]
  D8682_15550: F0F1 ATP synthase subunit epsilon [K02114]
  D8682_15515: F0F1 ATP synthase subunit A [K02108]
  D8682_15525: ATP synthase subunit B [K02109]
  D8682_15520: ATP synthase subunit C [K02110]
  D8682_12970: inorganic diphosphatase [K01507; EC 3.6.1.1]
  D8682_21630: manganese-dependent inorganic pyrophosphatase [K15986; EC 3.6.1.1]
  ppk1 (D8682_21650): polyphosphate kinase 1 [K00937; EC 2.7.4.1]

Modules complete in this genome
  Fumarate reductase, prokaryotes (M00150)
  Cytochrome bd ubiquinol oxidase (M00153)
  NADH:quinone oxidoreductase, prokaryotes (M00144)
  Succinate dehydrogenase, prokaryotes (M00149)
  Cytochrome o ubiquinol oxidase (M00417)
  F-type ATPase, prokaryotes and chloroplasts (M00157)
